Pathway: Autophagy - other - Vitis riparia (riverbank grape)
KEGG pathway vri04136
Organism: Vitis riparia (riverbank grape) (Eukaryotes > Plants > Eudicots > Grape family)
The steps and any description are KEGG's general ones. This genome's genes are matched to them by orthology.
Class: Cellular Processes > Transport and catabolism

Autophagy is a degradative pathway for the removal of cytoplasmic materials in eukaryotic cells, and is characterized by the formation of a double-membrane structure called the autophagosome, either in a housekeeping capacity or during stress and senescence. The process of autophagy could be divided into several stages: induction, vesicle nucleation, elongation and closure, and fusion and digestion. Most essential autophagic machineries are conserved throughout eukaryotes (see map04140 for animals and map04138 for fungi). This map is for other eukaryotes including plants and protists, where autophagy related genes (ATGs) play similar roles in the life cycle. However, autophagy has been relatively less studied in lower eukaryotes.

Interactions and regulation (reference wiring, genes placed by orthology)
Key: -> activation, -| inhibition, => induced expression, =| repressed expression, --- binding, -+- dissociation, ..> indirect effect, -/- lost interaction, ... state change.
117919659 [RAPTOR] --- 117910833 [MTOR]
117910833 [MTOR] --- 117915816 [MLST8]/117915819 [MLST8]/117920831 [MLST8]
the complex of 117919659 [RAPTOR] + 117910833 [MTOR] + 117915816 [MLST8]/117915819 [MLST8]/117920831 [MLST8] -| the complex of 117910800 [ULK2]/117920395 [ULK2]/117920709 [ULK2] + 117912933 [ATG13]/117933807 [ATG13] + 117924937 [ATG11] + 117919112 [ATG101] (phosphorylation)
the complex of 117919659 [RAPTOR] + 117910833 [MTOR] + 117915816 [MLST8]/117915819 [MLST8]/117920831 [MLST8] -> 117933850 [IGBP1]
117933850 [IGBP1] -> 117905190 [PPP2C] group (117905190 [PPP2C], 117916412 [PPP2C], 117917164 [PPP2C], 117928078 [PPP2C], 117931164 [PPP2C])
117905190 [PPP2C] group -| the complex of 117910800 [ULK2]/117920395 [ULK2]/117920709 [ULK2] + 117912933 [ATG13]/117933807 [ATG13] + 117924937 [ATG11] + 117919112 [ATG101] (dephosphorylation)
117910800 [ULK2]/117920395 [ULK2]/117920709 [ULK2] -> 117912933 [ATG13]/117933807 [ATG13]
117912933 [ATG13]/117933807 [ATG13] --- 117919112 [ATG101]; 117924937 [ATG11]
117924937 [ATG11] --- 117919112 [ATG101]
117915042 [PIK3C3] -> 1-Phosphatidyl-D-myo-inositol (phosphorylation)
117917261 [ATG10L] -> 117922729 [ATG12]
117906930 [ATG5] --- 117922729 [ATG12]
117904656 [ATG16L1]/117934380 [ATG16L1] --- the complex of 117922729 [ATG12] + 117906930 [ATG5]
the complex of 117904656 [ATG16L1]/117934380 [ATG16L1] + 117922729 [ATG12] + 117906930 [ATG5] -> 117909570 [GABARAP] group (117909570 [GABARAP], 117917554 [GABARAP], 117924378 [GABARAP], 117926538 [GABARAP], 117927386 [GABARAP], 117932112 [GABARAP]) (indirect effect)
the complex of 117904656 [ATG16L1]/117934380 [ATG16L1] + 117922729 [ATG12] + 117906930 [ATG5] -> 117932114 [ATG3]
117932114 [ATG3] -> 117909570 [GABARAP] group
117917627 [ATG4] -> 117909570 [GABARAP] group
117917627 [ATG4] -| the complex of 117909570 [GABARAP] group + Phosphatidylethanolamine
117923985 [ATG7] -> 117922729 [ATG12]; 117909570 [GABARAP] group

Genes
117919659: regulatory-associated protein of TOR 1 [K07204]
117910833: serine/threonine-protein kinase TOR [K07203; EC 2.7.11.1]
117915816: target of rapamycin complex subunit LST8-like [K08266]
117915819: target of rapamycin complex subunit LST8-like [K08266]
117920831: target of rapamycin complex subunit LST8 isoform X1 [K08266]
117910800: serine/threonine-protein kinase ATG1c-like [K08269; EC 2.7.11.1]
117920395: LOW QUALITY PROTEIN: serine/threonine-protein kinase ATG1c-like [K08269; EC 2.7.11.1]
117920709: serine/threonine-protein kinase ATG1c-like [K08269; EC 2.7.11.1]
117912933: autophagy-related protein 13b isoform X1 [K08331]
117933807: autophagy-related protein 13a [K08331]
117919112: autophagy-related protein 101 [K19730]
117924937: autophagy-related protein 11 [K08330]
117933850: PP2A regulatory subunit TAP46 [K17606]
117905190: serine/threonine-protein phosphatase PP2A catalytic subunit-like [K04382; EC 3.1.3.16]
117916412: serine/threonine-protein phosphatase PP2A catalytic subunit isoform X1 [K04382; EC 3.1.3.16]
117917164: LOW QUALITY PROTEIN: serine/threonine-protein phosphatase PP2A catalytic subunit-like [K04382; EC 3.1.3.16]
117928078: serine/threonine-protein phosphatase PP2A-2 catalytic subunit-like [K04382; EC 3.1.3.16]
117931164: serine/threonine-protein phosphatase PP2A catalytic subunit [K04382; EC 3.1.3.16]
117917534: autophagy-related protein 9 [K17907]
117911229: autophagy-related protein 2 isoform X1 [K17906]
117925078: autophagy-related protein 18b-like isoform X1 [K17908]
117932153: beclin-1-like protein isoform X1 [K08334]
117915042: phosphatidylinositol 3-kinase, root isoform [K00914; EC 2.7.1.137]
117925169: serine/threonine-protein kinase VPS15 isoform X1 [K08333; EC 2.7.11.1]
117922729: ubiquitin-like protein ATG12 [K08336]
117906930: autophagy protein 5 isoform X1 [K08339]
117904656: autophagy-related protein 16-like [K17890]
117934380: autophagy-related protein 16 [K17890]
117923985: ubiquitin-like modifier-activating enzyme atg7 [K08337]
117917261: ubiquitin-like-conjugating enzyme ATG10 isoform X1 [K17888]
117932114: autophagy-related protein 3 [K08343]
117909570: autophagy-related protein 8C-like isoform X1 [K08341]
117917554: autophagy-related protein 8i [K08341]
117924378: autophagy-related protein 8C-like [K08341]
117926538: autophagy-related protein 8f [K08341]
117927386: autophagy-related protein 8C-like [K08341]
117932112: autophagy-related protein 8f-like [K08341]
117917627: cysteine protease ATG4-like isoform X1 [K08342; EC 3.4.22.-]
